# Protein modification > phosphorylation > CAMK protein kinase superfamily > SNF1-related SnRK1 kinase complex > catalytic subunit alpha

Organism: Aegilops tauschii
Source: MapMan bin assignment (PLAZA 5.0)

Genes assigned to this bin (5):
- AET3Gv21136800
- AET3Gv20672700
- AET3Gv21136500
- AET4Gv20506900
- AET1Gv20845000

Identifier: 18.4.5.1.1
Parent bin: Protein modification > phosphorylation > CAMK protein kinase superfamily > SNF1-related SnRK1 kinase complex
